GA12 biosynthesis

Organism: Camptotheca acuminata
Source: CacuminataCyc enzyme list, placed on PMN pathways by enzyme name (computationally predicted pathway/genome database)

Steps:
1. H+ + ent-kaurene + dioxygen + NADPH => H2O + NADP+ + ent-kaurenol (EC 1.14.13.78; 1.14.13.78-RXN)
   no enzyme is linked to this step in the database
2. ent-kaurenol + NADPH + H+ + dioxygen => ent-kaurenal + NADP+ + 2 H2O (EC 1.14.13.78; RXN-5242)
   no enzyme is linked to this step in the database
3. ent-kaurenal + NADPH + dioxygen => ent-kaur-16-en-19-oate + NADP+ + H2O (EC 1.14.13.78; RXN-7580)
   enzyme: ent-kaur-16-en-19-al oxidase, encoded by CACGENE01202, CACGENE01788
4. H+ + ent-kaur-16-en-19-oate + dioxygen + NADPH => ent-7α-hydroxykaur-16-en-19-oate + H2O + NADP+ (EC 1.14.13.79; 1.14.13.79-RXN)
   no enzyme is linked to this step in the database
5. ent-7α-hydroxykaur-16-en-19-oate + NADPH + H+ + dioxygen => gibberellin A12-aldehyde + NADP+ + 2 H2O (EC 1.14.13.79; RXN1F-160)
   no enzyme is linked to this step in the database
6. gibberellin A12-aldehyde + NADPH + dioxygen => gibberellin A12 + NADP+ + H2O (EC 1.14.13.79; RXN1F-161)
   no enzyme is linked to this step in the database

Genes (2): CACGENE01202, CACGENE01788

Identifier: PWY-5034
Synonyms: gibberellin A12 biosynthesis
Pathway class: Gibberellin and Gibberellin Precursor Biosynthesis
Part of: superpathway of gibberellin GA12 biosynthesis
Linked pathways: gibberellin A12 -> gibberellin biosynthesis I (non C-3, non C-13 hydroxylation) -> gibberellin biosynthesis II (early C-3 hydroxylation) -> gibberellin biosynthesis III (early C-13 hydroxylation); ent-kaurene -> ent-kaurene biosynthesis I
Evidence in the reference record: experimental
References: PMID 12805613

Summary (from the reference record of this pathway):
General information: The conversion of ent-kaurene into GA12 is the second step in the gibberellin biosynthesis pathway. In higher plants, this process occurs in the endoplasmic reticulum. This conversion requires six oxidation steps performed by two multifunctional enzymes: ent-kaurene oxidase, a membrane-associated cytochrome P450 monooxygenase and ent-kaurenoic acid oxidase another P450. The former catalyzes the sequential oxidation of the C-19 methyl group of ent-kaurene via the alcohol and the aldehyde to the carboxylic acid ent-kaurenoic acid; the latter catalyzes the triple oxidation of ent-kaurenoic acid first on C-7, then on C-6 (this step involves the contraction of ring B from six C atoms to five, thereby transforming the ent-kaurane carbon skeleton to the ent-gibberellane structure) and C-7 again to form GA12. GA12 is a branch point gibberellin in higher plants, further undergoing various oxidations and cyclizations to form the whole spectrum of gibberellins.
